Thiamine diphosphate biosynthesis in Mongoliitalea lutea

Class: Cofactor biosynthesis. Proteins placed by automatic annotation (unreviewed entries).

Sub-pathway: 4-methyl-5-(2-phosphoethyl)-thiazole from 5-(2-hydroxyethyl)-4-methylthiazole
Step 1 of 1: hydroxyethylthiazole kinase (EC 2.7.1.50). Genes: thiM (GCM10008106_28780, A0A8J3D1L3)
  5-(2-hydroxyethyl)-4-methylthiazole + ATP = 4-methyl-5-(2-phosphooxyethyl)-thiazole + ADP + H(+) [RHEA:24212]

Sub-pathway: thiamine phosphate from 4-amino-2-methyl-5-diphosphomethylpyrimidine and 4-methyl-5-(2-phosphoethyl)-thiazole
Step 1 of 1: thiamine phosphate synthase (EC 2.5.1.3). Genes: thiE (GCM10008106_28790, A0A8J3D0I9)
  4-methyl-5-(2-phosphooxyethyl)-thiazole + 4-amino-2-methyl-5-(diphosphooxymethyl)pyrimidine + H(+) = thiamine phosphate + diphosphate [RHEA:22328]
  2-[(2R,5Z)-2-carboxy-4-methylthiazol-5(2H)-ylidene]ethyl phosphate + 4-amino-2-methyl-5-(diphosphooxymethyl)pyrimidine + 2 H(+) = thiamine phosphate + CO2 + diphosphate [RHEA:47844]
  2-(2-carboxy-4-methylthiazol-5-yl)ethyl phosphate + 4-amino-2-methyl-5-(diphosphooxymethyl)pyrimidine + 2 H(+) = thiamine phosphate + CO2 + diphosphate [RHEA:47848]

Sub-pathway: thiamine diphosphate from thiamine phosphate
Step 1 of 1: thiamine-phosphate kinase (EC 2.7.4.16). Genes: thiL (GCM10008106_25470, A0A8J3G5Z1)
  thiamine phosphate + ATP = thiamine diphosphate + ADP [RHEA:15913]

Not placed at a step:
Member: aminopyrimidine aminohydrolase (EC 3.5.99.2). Genes: GCM10008106_28810 (A0A8J3G6H7)
  4-amino-5-aminomethyl-2-methylpyrimidine + H2O = 4-amino-5-hydroxymethyl-2-methylpyrimidine + NH4(+) [RHEA:31799]
  thiamine + H2O = 5-(2-hydroxyethyl)-4-methylthiazole + 4-amino-5-hydroxymethyl-2-methylpyrimidine + H(+) [RHEA:17509]
